Histidine biosynthesis in Conexibacter woesei DSM 14684

Genome GCF_000025265.1 (Actinomycetota); 11 of 11 orthologous groups present.

- PrsA, Phosphoribosylpyrophosphate synthetase (COG0462; EC 2.7.6.1): CWOE_RS26345 (WP_012936707.1, 340 aa)
  D-ribose 5-phosphate + ATP = 5-phospho-alpha-D-ribose 1-diphosphate + AMP + H(+)
- HisG, ATP phosphoribosyltransferase (COG0040; EC 2.4.2.17): CWOE_RS17645 (WP_012935001.1, 212 aa)
  1-(5-phospho-beta-D-ribosyl)-ATP + diphosphate = 5-phospho-alpha-D-ribose 1-diphosphate + ATP
- HisI2, Phosphoribosyl-ATP pyrophosphohydrolase (COG0140; EC 3.6.1.31): CWOE_RS14230 (WP_012934322.1, 201 aa)
  1-(5-phospho-beta-D-ribosyl)-ATP + H2O = 1-(5-phospho-beta-D-ribosyl)-5'-AMP + diphosphate + H(+)
- HisI1, Phosphoribosyl-AMP cyclohydrolase (COG0139; EC 3.5.4.19): CWOE_RS14230 (WP_012934322.1, 201 aa)
  1-(5-phospho-beta-D-ribosyl)-5'-AMP + H2O = 1-(5-phospho-beta-D-ribosyl)-5-[(5-phospho-beta-D-ribosylamino)methylideneamino]imidazole-4-carboxamide
- HisA, Phosphoribosylformimino-5-aminoimidazole carboxamide ribonucleotide (ProFAR) isomerase (COG0106; EC 5.3.1.16): CWOE_RS17625 (WP_012934997.1, 246 aa)
  1-(5-phospho-beta-D-ribosyl)-5-[(5-phospho-beta-D-ribosylamino)methylideneamino]imidazole-4-carboxamide = 5-[(5-phospho-1-deoxy-D-ribulos-1-ylimino)methylamino]-1-(5-phospho-beta-D-ribosyl)imidazole-4-carboxamide
- HisF, Imidazole glycerol-phosphate, synthase subunit (COG0107; EC 4.3.2.10): CWOE_RS17620 (WP_012934996.1, 254 aa)
  5-[(5-phospho-1-deoxy-D-ribulos-1-ylimino)methylamino]-1-(5-phospho-beta-D-ribosyl)imidazole-4-carboxamide + L-glutamine = D-erythro-1-(imidazol-4-yl)glycerol 3-phosphate + 5-amino-1-(5-phospho-beta-D-ribosyl)imidazole-4-carboxamide + L-glutamate + H(+)
- HisH, Imidazole glycerol-phosphate synthase, glutamine amidotransferase subunit (COG0118; EC 4.3.2.10): CWOE_RS17630 (WP_012934998.1, 214 aa)
  5-[(5-phospho-1-deoxy-D-ribulos-1-ylimino)methylamino]-1-(5-phospho-beta-D-ribosyl)imidazole-4-carboxamide + L-glutamine = D-erythro-1-(imidazol-4-yl)glycerol 3-phosphate + 5-amino-1-(5-phospho-beta-D-ribosyl)imidazole-4-carboxamide + L-glutamate + H(+)
- HisB2, Imidazole glycerol-phosphate dehydratase (COG0131; EC 4.2.1.19): CWOE_RS17635 (WP_012934999.1, 198 aa)
  D-erythro-1-(imidazol-4-yl)glycerol 3-phosphate = 3-(imidazol-4-yl)-2-oxopropyl phosphate + H2O
- HisB1/GmhB, Histidinol phosphatase, HAD superfamily (COG0241; EC 3.1.3.15): CWOE_RS27485 (WP_012936927.1, 177 aa)
  L-histidinol phosphate + H2O = L-histidinol + phosphate
- HIS2, Histidinol phosphatase, PHP family (COG1387; EC 3.1.3.15): CWOE_RS08425 (WP_012933167.1, 277 aa), CWOE_RS24090 (WP_012936259.1, 243 aa), CWOE_RS29315 (WP_012937290.1, 592 aa), CWOE_RS31235 (WP_012935922.1, 275 aa)
  L-histidinol phosphate + H2O = L-histidinol + phosphate
- HisD, Histidinol dehydrogenase (COG0141; EC 1.1.1.23): CWOE_RS00650 (WP_012931617.1, 444 aa), CWOE_RS17640 (WP_012935000.1, 426 aa)
  L-histidinol + 2 NAD(+) + H2O = L-histidine + 2 NADH + 3 H(+)
